Threonine biosynthesis in Acidipropionibacterium acidipropionici ATCC 4875

Genome GCF_000310065.1 (Actinomycetota); 3 of 3 orthologous groups present.

- ThrB, Homoserine kinase (COG0083; EC 2.7.1.39): PACID_RS09665 (WP_015070669.1, 302 aa)
  L-homoserine + ATP = O-phospho-L-homoserine + ADP + H(+)
- SrkA, Homoserine kinase (COG2334; EC 2.7.1.39): PACID_RS16765 (WP_015069130.1, 431 aa)
  L-homoserine + ATP = O-phospho-L-homoserine + ADP + H(+)
- ThrC, Threonine synthase (COG0498; EC 4.2.3.1): PACID_RS08820 (WP_015070503.1, 476 aa)
  O-phospho-L-homoserine + H2O = L-threonine + phosphate
